Phenylalanine, tyrosine and tryptophan biosynthesis - Ferribacterium limneticum
KEGG pathway fle00400
Organism: Ferribacterium limneticum (Prokaryotes > Bacteria > Betaproteobacteria > Ferribacterium)
Derived from the reference map by orthology, which does not show that the pathway is active here.
Class: Metabolism > Amino acid metabolism

## Shikimate pathway, phosphoenolpyruvate + erythrose-4P => chorismate (module M00022, complete in this genome)
1. Phosphoenolpyruvate + D-Erythrose 4-phosphate => 2-Dehydro-3-deoxy-D-arabino-heptonate 7-phosphate. Phosphoenolpyruvate + D-Erythrose 4-phosphate + H2O <=> 2-Dehydro-3-deoxy-D-arabino-heptonate 7-phosphate + Orthophosphate (R01826, EC 2.5.1.54). Catalysed by 3-deoxy-7-phosphoheptulonate synthase: aroG (KI610_06410), KI610_11310.
2. 2-Dehydro-3-deoxy-D-arabino-heptonate 7-phosphate => 3-Dehydroquinate. 2-Dehydro-3-deoxy-D-arabino-heptonate 7-phosphate <=> 3-Dehydroquinate + Orthophosphate (R03083, EC 4.2.3.4). Catalysed by 3-dehydroquinate synthase: aroB (KI610_01155).
3. 3-Dehydroquinate <=> 3-Dehydroshikimate. 3-Dehydroquinate <=> 3-Dehydroshikimate + H2O (R03084, EC 4.2.1.10). Catalysed by 3-dehydroquinate dehydratase II: aroQ (KI610_18595).
4. 3-Dehydroshikimate <=> Shikimate. Shikimate + NADP+ <=> 3-Dehydroshikimate + NADPH + H+ (R02413, EC 1.1.1.25). Catalysed by shikimate dehydrogenase: aroE (KI610_18470).
5. Shikimate => Shikimate 3-phosphate. ATP + Shikimate <=> ADP + Shikimate 3-phosphate (R02412, EC 2.7.1.71). Catalysed by shikimate kinase: KI610_01150.
6. Shikimate 3-phosphate <=> 5-O-(1-Carboxyvinyl)-3-phosphoshikimate. Phosphoenolpyruvate + Shikimate 3-phosphate <=> Orthophosphate + 5-O-(1-Carboxyvinyl)-3-phosphoshikimate (R03460, EC 2.5.1.19). Catalysed by 3-phosphoshikimate 1-carboxyvinyltransferase: KI610_15890.
7. 5-O-(1-Carboxyvinyl)-3-phosphoshikimate => Chorismate. 5-O-(1-Carboxyvinyl)-3-phosphoshikimate <=> Chorismate + Orthophosphate (R01714, EC 4.2.3.5). Catalysed by chorismate synthase: aroC (KI610_04590).

## Tryptophan biosynthesis, chorismate => tryptophan (module M00023, complete in this genome)
1. Chorismate => Anthranilate. Chorismate + Ammonia <=> Anthranilate + Pyruvate + H2O (R00985, EC 4.1.3.27). Catalysed by anthranilate synthase component I: KI610_03065; anthranilate synthase component II: KI610_03165. Alternatively: Chorismate + L-Glutamine <=> Anthranilate + Pyruvate + L-Glutamate (R00986, EC 4.1.3.27). Catalysed by anthranilate synthase component I: KI610_03065; anthranilate synthase component II: KI610_03165.
2. Anthranilate <=> N-(5-Phospho-D-ribosyl)anthranilate. N-(5-Phospho-D-ribosyl)anthranilate + Diphosphate <=> Anthranilate + 5-Phospho-alpha-D-ribose 1-diphosphate (R01073, EC 2.4.2.18). Catalysed by anthranilate phosphoribosyltransferase: trpD (KI610_03170).
3. N-(5-Phospho-D-ribosyl)anthranilate <=> 1-(2-Carboxyphenylamino)-1-deoxy-D-ribulose 5-phosphate (R03509, EC 5.3.1.24). Catalysed by phosphoribosylanthranilate isomerase: KI610_04645.
4. 1-(2-Carboxyphenylamino)-1-deoxy-D-ribulose 5-phosphate <=> Indoleglycerol phosphate. 1-(2-Carboxyphenylamino)-1-deoxy-D-ribulose 5-phosphate <=> Indoleglycerol phosphate + CO2 + H2O (R03508, EC 4.1.1.48). Catalysed by indole-3-glycerol phosphate synthase: trpC (KI610_03175).
5. Indoleglycerol phosphate <=> L-Tryptophan. L-Serine + Indoleglycerol phosphate <=> L-Tryptophan + D-Glyceraldehyde 3-phosphate + H2O (R02722, EC 4.2.1.20). Catalysed by tryptophan synthase alpha chain: trpA (KI610_04655); tryptophan synthase beta chain: trpB (KI610_04650); tryptophan synthase beta chain: KI610_17630.

## Phenylalanine biosynthesis, chorismate => phenylpyruvate => phenylalanine (module M00024, complete in this genome)
1. Chorismate <=> Prephenate (R01715, EC 5.4.99.5). Catalysed by chorismate mutase / prephenate dehydratase: pheA (KI610_15995).
2. Prephenate => Phenylpyruvate. Prephenate <=> Phenylpyruvate + H2O + CO2 (R01373, EC 4.2.1.51). Catalysed by chorismate mutase / prephenate dehydratase: pheA.
3. Phenylpyruvate <=> L-Phenylalanine. L-Phenylalanine + 2-Oxoglutarate <=> Phenylpyruvate + L-Glutamate (R00694, EC 2.6.1.57, 2.6.1.9). Catalysed by histidinol-phosphate aminotransferase: KI610_03565, KI610_15990; aromatic-amino-acid transaminase: KI610_11500.

## Tyrosine biosynthesis, chorismate => HPP => tyrosine (module M00025, complete in this genome)
1. Chorismate <=> Prephenate. Reaction R01715 (pheA), as in step 1 of module M00024.
2. Prephenate <=> 3-(4-Hydroxyphenyl)pyruvate. Prephenate + NAD+ <=> 3-(4-Hydroxyphenyl)pyruvate + CO2 + NADH + H+ (R01728, EC 1.3.1.12). Catalysed by prephenate dehydrogenase: KI610_15985.
3. 3-(4-Hydroxyphenyl)pyruvate <=> L-Tyrosine. L-Tyrosine + 2-Oxoglutarate <=> 3-(4-Hydroxyphenyl)pyruvate + L-Glutamate (R00734, EC 2.6.1.57, 2.6.1.9). Catalysed by histidinol-phosphate aminotransferase: KI610_03565, KI610_15990; aromatic-amino-acid transaminase: KI610_11500.

## Further reactions
- Prephenate => L-Arogenate. Oxaloacetate + L-Arogenate <=> L-Aspartate + Prephenate (R01731, EC 2.6.1.57). Catalysed by aromatic-amino-acid transaminase: KI610_11500.
- L-Arogenate => L-Phenylalanine. L-Arogenate <=> L-Phenylalanine + H2O + CO2 (R00691, EC 4.2.1.51). Catalysed by chorismate mutase / prephenate dehydratase: pheA.
- Chorismate => 3-Hydroxybenzoate. Chorismate <=> 3-Hydroxybenzoate + Pyruvate (R10597, EC 4.1.3.45). Catalysed by chorismate lyase / 3-hydroxybenzoate synthase: KI610_19855.
- Indoleglycerol phosphate <=> Indole. Indoleglycerol phosphate <=> Indole + D-Glyceraldehyde 3-phosphate (R02340, EC 4.2.1.20). Catalysed by tryptophan synthase alpha chain: trpA; tryptophan synthase beta chain: trpB; tryptophan synthase beta chain: KI610_17630.
- Indole => L-Tryptophan. L-Serine + Indole <=> L-Tryptophan + H2O (R00674, EC 4.2.1.20). Catalysed by tryptophan synthase alpha chain: trpA; tryptophan synthase beta chain: trpB; tryptophan synthase beta chain: KI610_17630.

## Modules complete in this genome
- Shikimate pathway, phosphoenolpyruvate + erythrose-4P => chorismate (M00022)
- Tryptophan biosynthesis, chorismate => tryptophan (M00023)
- Phenylalanine biosynthesis, chorismate => phenylpyruvate => phenylalanine (M00024)
- Tyrosine biosynthesis, chorismate => HPP => tyrosine (M00025)
